ABC transporters - Mycoplasma anseris
KEGG pathway mane02010
Organism: Mycoplasma anseris (Prokaryotes > Bacteria > Mycoplasmatota > Metamycoplasma)
The steps and any description are KEGG's general ones. This genome's genes are matched to them by orthology.
Only part of this genome's gene assignments is listed here.
Class: Environmental Information Processing > Membrane transport

## Interactions and regulation (reference wiring, genes placed by orthology)
- Key: -> activation, -| inhibition, => induced expression, =| repressed expression, --- binding, -+- dissociation, ..> indirect effect, -/- lost interaction, ... state change.
- Orthophosphoric monoester is linked to DP065_01005 [phnC] (relation type not given)
- Oligopeptide is linked to the complex of DP065_01580 [oppD] + DP065_01585 [oppC]/DP065_02045 [oppC] (relation type not given)
- Biotin is linked to DP065_00360 [ecfA1] (relation type not given)

## Genes
- DP065_01005: ATP-binding cassette domain-containing protein [K02041; EC 7.3.2.2]
- DP065_00290: ABC transporter ATP-binding protein [K11050]
- DP065_00295: ABC transporter permease [K11051]
- DP065_01585: ABC transporter permease [K15582]
- DP065_02045: ABC transporter permease subunit [K15582]
- DP065_01580: ABC transporter ATP-binding protein [K15583]
- DP065_00360: energy-coupling factor transporter ATPase [K16786; EC 7.-.-.-]
